Organism: Cottoperca gobio. Proteins placed by automatic annotation (unreviewed entries).

Sub-pathway: allantoate from (S)-allantoin
Step 1 of 1: allantoinase (EC 3.5.2.5). Genes: LOC115007236 (A0A6J2PII0)
  (S)-allantoin + H2O = allantoate + H(+) [RHEA:17029]

Pathway: (S)-allantoin degradation (nitrogen metabolism) in Cottoperca gobio.
